One subsystem of EMBL GEMs Prauserella marina DSM 45268, a genome-scale metabolic model of Prauserella marina DSM 45268: 22 reactions and 22 genes.
The model file names no subsystems; reactions are grouped by the subsystem or pathway that their identifiers have in BiGG, VMH, KEGG or MetaCyc, so a group may be only a fragment of its pathway.

- Acetyl-CoA + L-Homoserine ⇌ CoA + O Acetyl L homoserine in the cytosol. Homoserine O trans acetylase (EC 2.3.1.31), encoded by WP_091800003.1 or WP_091805302.1.
- Hydrogen sulfide + O Acetyl L homoserine → Acetate + H+ + L-Homocysteine in the cytosol. O acetylhomoserine  thiol  lyase (EC 2.5.1.49), encoded by WP_091800003.1.
- S-Adenosyl-L-homocysteine + H2O ⇌ Adenosine + L-Homocysteine in the cytosol. Adenosylhomocysteinase (EC 3.3.1.1), encoded by WP_091807646.1 or WP_091809319.1.
- L-Homocysteine + L-Serine → L-Cystathionine + H2O in the cytosol. Cystathionine beta synthase (EC 4.2.1.22), encoded by WP_091803113.1 or WP_091808633.1 or WP_091809164.1.
- L-Cystathionine + H2O → 2-Oxobutanoate + L-Cysteine + Ammonium in the cytosol. Cystathionine g lyase (EC 4.4.1.1), encoded by WP_091800947.1.
- L-Cysteine + O-Succinyl-L-homoserine → L-Cystathionine + H+ + Succinate in the cytosol. O-succinylhomoserine lyase (L-cysteine) (EC 2.5.1.48), encoded by WP_091800003.1 or WP_091800947.1.
- L-Cystathionine + H2O → L-Homocysteine + Ammonium + Pyruvate in the cytosol. Cystathionine b-lyase (EC 4.4.1.8), encoded by WP_091800947.1 or WP_091804915.1.
- S-Adenosyl-L-methionine + L-Homocysteine → S-Adenosyl-L-homocysteine + H+ + L-Methionine in the cytosol. Homocysteine S-methyltransferase (EC 2.1.1.10), encoded by WP_091801797.1 or WP_091808260.1.
- S-Adenosyl-L-homocysteine + H2O → Adenine + S-Ribosyl-L-homocysteine in the cytosol. S-adenosylhomocysteine nucleosidase (EC 3.2.2.9), encoded by WP_091810014.1.
- S-Adenosyl-L-methionine + Cytosine ⇌ S-Adenosyl-L-homocysteine + H+ + 5-Methylcytosine in the cytosol. Cytosine 5 methyltransferase (EC 2.1.1.37), no gene assigned.
- ATP + H2O + L-Methionine → S-Adenosyl-L-methionine + Phosphate + Diphosphate in the cytosol. Methionine adenosyltransferase (EC 2.5.1.6), encoded by WP_091808101.1.
- H2O + L-Methionine → 2-Oxobutanoate + Ammonium + Methanethiol in the cytosol. Methionine g lyase (EC 4.4.1.11), no gene assigned.
- Hydrogen peroxide + L-Methionine → H2O + L-Methionine Sulfoxide in the cytosol. Methionine oxidation (spontaneous), spontaneous (no gene).
- L-Methionine Sulfoxide + Reduced thioredoxin → H2O + L-Methionine + Oxidized thioredoxin in the cytosol. L-methionine-S-oxide reductase (EC 1.8.4.14), encoded by (WP_091801085.1 and WP_091806328.1) or (WP_091801085.1 and WP_091807223.1) or (WP_091801085.1 and WP_091808271.1).
- Hydrogen peroxide + L-Methionine → H2O + L-methionine-R-sulfoxide in the cytosol. Methionine oxidation 2 (spontaneous), spontaneous (no gene).
- L-methionine-R-sulfoxide + Reduced thioredoxin → H2O + L-Methionine + Oxidized thioredoxin in the cytosol. L-methionine-R-sulfoxide reductase (EC 1.8.4.14), encoded by WP_091796121.1.
- 5-Methyltetrahydrofolate + L-Homocysteine → H+ + L-Methionine + 5,6,7,8-Tetrahydrofolate in the cytosol. Methionine synthase (EC 2.1.1.13), encoded by WP_091797234.1 or WP_091803777.1 or WP_091807647.1 or WP_091809700.1.
- 5-Methyltetrahydrofolate + L-Homocysteine → L-Methionine + 5,6,7,8-Tetrahydrofolate in the cytosol. METS (EC 2.1.1.13), encoded by WP_091797234.1 or WP_091809700.1.
- L-Homoserine + Succinyl-CoA → CoA + O-Succinyl-L-homoserine in the cytosol. Homoserine O-succinyltransferase (EC 2.3.1.46), no gene assigned.
- Hydrogen sulfide + O-Succinyl-L-homoserine → L-Homocysteine + Succinate in the cytosol. O succinylhomoserine lyase  H2S (EC 2.5.1.-, 2.5.1.48), encoded by WP_091800947.1.
- Hydrogen sulfide + O-Succinyl-L-homoserine → H+ + L-Homocysteine + Succinate in the cytosol. O-succinylhomoserine lyase (H2S) (EC 2.5.1.48), encoded by WP_091800003.1 or WP_091800947.1.
- H2O + O-Succinyl-L-homoserine → 2-Oxobutanoate + H+ + Ammonium + Succinate in the cytosol. O succinylhomoserine lyase  elimination   reversible (EC 4.2.99.9), encoded by WP_091800947.1.

Genes: WP_091807646.1, WP_091809319.1, WP_091810014.1, WP_091800003.1, WP_091800947.1, WP_091804915.1, WP_091803113.1, WP_091808633.1, WP_091809164.1, WP_091801797.1, WP_091808260.1, WP_091805302.1, WP_091808101.1, WP_091797234.1, WP_091803777.1, WP_091807647.1, WP_091809700.1, WP_091801085.1, WP_091806328.1, WP_091807223.1, WP_091808271.1, WP_091796121.1

Subsystem: Methionine Metabolism